Pathway: Oxidative phosphorylation - Aeromonas caviae
KEGG pathway acav00190
Organism: Aeromonas caviae (Prokaryotes > Bacteria > other Gammaproteobacteria > Aeromonas)
Derived from the reference map by orthology, which does not show that the pathway is active here.
Only part of this genome's gene assignments is listed here.
Class: Metabolism > Energy metabolism

Reactions
* Succinate + Quinone => Fumarate + Hydroquinone. Quinone + Succinate <=> Hydroquinone + Fumarate (R02164, EC 1.3.5.1). Catalysed by succinate dehydrogenase flavoprotein subunit: VI35_09450; succinate dehydrogenase cytochrome b subunit: VI35_09440; succinate dehydrogenase membrane anchor subunit: sdhD (VI35_09445); succinate dehydrogenase flavoprotein subunit: VI35_05295; succinate dehydrogenase iron-sulfur subunit: VI35_05290; succinate dehydrogenase subunit C: VI35_05285; succinate dehydrogenase subunit D: VI35_05280.
* Ubiquinone + NADH + H+ => Ubiquinol + NAD+. Ubiquinone + NADH + H+ + 4 H+ <=> Ubiquinol + NAD+ + 4 H+ (R11945, EC 7.1.1.2). Catalysed by NADH-quinone oxidoreductase subunit A: VI35_12185; NADH-quinone oxidoreductase subunit B: VI35_12190; NADH-quinone oxidoreductase subunit E: VI35_12200; NADH-quinone oxidoreductase subunit F: VI35_12205; NADH-quinone oxidoreductase subunit H: VI35_12215; NADH-quinone oxidoreductase subunit I: VI35_12220; NADH-quinone oxidoreductase subunit J: VI35_12225; NADH-quinone oxidoreductase subunit K: VI35_12230; NADH-quinone oxidoreductase subunit M: VI35_12240; NADH-quinone oxidoreductase subunit N: VI35_12245; NADH-quinone oxidoreductase subunit C/D: VI35_12195.

Other genes on the map
* ccoN (VI35_10965): cytochrome-c oxidase, cbb3-type subunit I [K00404; EC 7.1.1.9]
* ccoP (VI35_10980): cytochrome-c oxidase, cbb3-type subunit III [K00406]
* VI35_10975: CcoQ/FixQ family Cbb3-type cytochrome c oxidase assembly chaperone [K00407]
* petA (VI35_01930): ubiquinol-cytochrome c reductase iron-sulfur subunit [K00411; EC 7.1.1.8]
* VI35_01935: cytochrome b [K00412]
* VI35_07080: cytochrome bd oxidase small subunit, CydX/CbdX family [K00424; EC 7.1.1.7]
* VI35_17360: cytochrome bd-I oxidase subunit CydX [K00424; EC 7.1.1.7]
* VI35_07070: cytochrome d terminal oxidase subunit 1 [K00425; EC 7.1.1.7]
* VI35_17370: cytochrome d terminal oxidase subunit 1 [K00425; EC 7.1.1.7]
* cydB (VI35_07075): cytochrome d ubiquinol oxidase subunit II [K00426; EC 7.1.1.7]
* cydB (VI35_17365): cytochrome d ubiquinol oxidase subunit II [K00426; EC 7.1.1.7]
* ppk1 (VI35_13590): polyphosphate kinase [K00937; EC 2.7.4.1]
* VI35_03595: inorganic pyrophosphatase [K01507; EC 3.6.1.1]
* VI35_21145: F0F1 ATP synthase subunit A [K02108]
* VI35_21135: F0F1 ATP synthase subunit B [K02109]
* VI35_21140: ATP synthase subunit C [K02110]
* atpA (VI35_21125): F0F1 ATP synthase subunit alpha [K02111; EC 7.1.2.2, 7.2.2.1]
* atpD (VI35_21115): F0F1 ATP synthase subunit beta [K02112; EC 7.1.2.2, 7.2.2.1]
* VI35_21130: F0F1 ATP synthase subunit delta [K02113]
* atpC (VI35_21110): F0F1 ATP synthase subunit epsilon [K02114]
* VI35_21120: F0F1 ATP synthase subunit gamma [K02115]
* VI35_02580: cytochrome c oxidase assembly protein subunit 11 [K02258]
* VI35_02605: cytochrome B [K02259; EC 1.17.99.9]
* coxB (VI35_02570): cytochrome c oxidase subunit II [K02275; EC 7.1.1.9]
* VI35_02585: cytochrome c oxidase subunit III [K02276; EC 7.1.1.9]
* VI35_14145: cytochrome o ubiquinol oxidase subunit II [K02297; EC 7.1.1.3]
* VI35_14135: cytochrome o ubiquinol oxidase subunit III [K02299]
* VI35_14130: cytochrome o ubiquinol oxidase subunit IV [K02300]
* VI35_08100: NADH:quinone reductase (non-electrogenic) [K03885; EC 1.6.5.9]
* ppk2 (VI35_07235): polyphosphate kinase [K22468; EC 2.7.4.34]
* ppk2 (VI35_16010): polyphosphate kinase [K22468; EC 2.7.4.34]

Modules complete in this genome
* Fumarate reductase, prokaryotes (M00150)
* Cytochrome bd ubiquinol oxidase (M00153)
* F-type ATPase, prokaryotes and chloroplasts (M00157)
